Glycolate biosynthesis in Chimaeribacter californicus

Class: Organic acid metabolism. Proteins placed by automatic annotation (unreviewed entries).

Sub-pathway: glycolate from 2-phosphoglycolate
Step 1 of 1: phosphoglycolate phosphatase (EC 3.1.3.18). Genes: CYR55_12690 (A0A2N5E4C3)
  2-phosphoglycolate + H2O = glycolate + phosphate [RHEA:14369]
